Organism: Drosophila yakuba. Proteins placed by automatic annotation (unreviewed entries).

Member: protein xylosyltransferase (EC 2.4.2.26). Genes: Dyak\oxt (Dyak_GE21716, B4PDH0), xt (Q2KT95)
  L-seryl-[protein] + UDP-alpha-D-xylose = 3-O-(beta-D-xylosyl)-L-seryl-[protein] + UDP + H(+) [RHEA:50192]
Other members. Genes: Dyak\GE21567 (Dyak_GE21567, B4PJQ0)

Pathway: heparan sulfate biosynthesis (glycan metabolism) in Drosophila yakuba.
